Organism: Thermomonas fusca. Proteins placed by automatic annotation (unreviewed entries).

Sub-pathway: (4-hydroxyphenyl)pyruvate from prephenate (NAD(+) route)
Step 1 of 1: prephenate dehydrogenase (EC 1.3.1.12). Genes: E5S66_07205 (A0A5R9PI56)
  prephenate + NAD(+) = 3-(4-hydroxyphenyl)pyruvate + CO2 + NADH [RHEA:13869]

Pathway: L-tyrosine biosynthesis (amino-acid biosynthesis) in Thermomonas fusca.
